One subsystem of AGORA2 Corynebacterium casei LMG S 19264, a genome-scale metabolic model of Corynebacterium casei LMG S 19264, version 2.01: 12 reactions and 11 genes.

- D-ribulose 5-phosphate(2-) → 3,4-dihydroxy-2-butanone 4-phosphate + Formate + H+ in the cytosol. 3,4-Dihydroxy-2-butanone-4-phosphate synthase (EC 4.1.99.12), encoded by CCASEI_RS07510 and CCASEI_RS07510.
- 4-(1-D-Ribitylamino)-5-aminouracil + 3,4-dihydroxy-2-butanone 4-phosphate → 6,7-Dimethyl-8-(1-D-ribityl)lumazine + 2 H2O + phosphate in the cytosol. riboflavin synthase (EC 2.5.1.9), encoded by CCASEI_RS07505.
- 2 6,7-Dimethyl-8-(1-D-ribityl)lumazine → 4-(1-D-Ribitylamino)-5-aminouracil + Riboflavin in the cytosol. riboflavin synthase (EC 2.5.1.9), encoded by CCASEI_RS07515.
- ATP + Riboflavin → ADP + FMN + H+ in the cytosol. Riboflavin Kinase (EC 2.7.1.26), encoded by CCASEI_RS06180 and CCASEI_RS06180.
- ATP + FMN + H+ → FAD + Diphosphate in the cytosol. FMN Adenylyltransferase (EC 2.7.7.2), encoded by CCASEI_RS06180 and CCASEI_RS06180.
- FMN + H+ + NADH → Reduced FMN + NAD+ in the cytosol. FMN reductase (EC 1.5.1.29), encoded by CCASEI_RS13900 or CCASEI_RS06815.
- 4 Fe2+ + 4 H+ + O2 → 4 Fe3+ + 2 H2O in the cytosol. Ferroxidase (EC 1.16.3.1), encoded by CCASEI_RS03325.
- GTP + 3 H2O → 2,5-Diamino-6-hydroxy-4-(5-phosphoribosylamino)-pyrimidine + Formate + 2 H+ + Diphosphate in the cytosol. GTP cyclohydrolase II (EC 3.5.4.25), encoded by CCASEI_RS07510.
- 2,5-Diamino-6-hydroxy-4-(5-phosphoribosylamino)-pyrimidine + H2O + H+ → 5-Amino-6-(5-phosphoribosylamino)uracil + Ammonium in the cytosol. diaminohydroxyphosphoribosylaminopyrimidine deaminase (EC 3.5.4.26), encoded by CCASEI_RS07520 and CCASEI_RS07520.
- 5-Amino-6-(5-phosphoribosylamino)uracil + H+ + NADPH → 5-Amino-6-(5-phosphoribitylamino)uracil + NADP+ in the cytosol. 5-amino-6-(5-phosphoribosylamino)uracil reductase (EC 1.1.1.193), encoded by CCASEI_RS07520.
- ATP + GTP → AMP + Guanosine 3-diphosphate 5-triphosphate + H+ in the cytosol. GTP diphosphokinase (EC 2.7.6.5), encoded by CCASEI_RS06765.
- H2O + NMN → phosphate + N-Ribosylnicotinamide in the cytosol. 5-Nucleotidase (dTMP) (EC 3.1.3.35, 3.1.3.5, 3.1.3.89), encoded by CCASEI_RS06770 or CCASEI_RS12270.

Genes: CCASEI_RS07520, CCASEI_RS07510, CCASEI_RS03325, CCASEI_RS06180, CCASEI_RS13900, CCASEI_RS06815, CCASEI_RS06765, CCASEI_RS06770, CCASEI_RS12270, CCASEI_RS07505, CCASEI_RS07515

Subsystem: Vitamin B2 metabolism